Organism: Coccidioides immitis RS. Proteins placed by automatic annotation (unreviewed entries).

Member: pyridoxal 5'-phosphate synthase (glutamine hydrolyzing) (EC 4.3.3.6). Genes: CIMG_06181 (A0A0E1RXC2)
  aldehydo-D-ribose 5-phosphate + D-glyceraldehyde 3-phosphate + L-glutamine = pyridoxal 5'-phosphate + L-glutamate + phosphate + 3 H2O + H(+) [RHEA:31507]

Pathway: pyridoxal 5'-phosphate biosynthesis (cofactor biosynthesis) in Coccidioides immitis RS.
